# Chromatin organisation > post-translational histone modification > histone lysine methylation

Organism: Zostera marina
Source: MapMan bin assignment (PLAZA 5.0)

Chromatin organisation > post-translational histone modification > histone lysine methylation > COMPASS histone trimethylation complex (5):
Zosma01g00820 Zosma01g01470 Zosma05g23000 Zosma05g28090 Zosma06g02780

Chromatin organisation > post-translational histone modification > histone lysine methylation > class-I histone methyltransferase activities (19):
- Zosma04g21980
- Zosma05g32690
- Zosma06g08330
- Zosma05g20780
- Zosma05g31380
- Zosma154g00100
- Zosma06g02290
- Zosma02g02510
- Zosma06g04910
- Zosma01g00610
- Zosma03g23820
- Zosma02g18570
- Zosma01g19730
- Zosma05g17550
- Zosma06g04920
- Zosma05g25400
- Zosma05g30470
- Zosma01g06890
- Zosma06g07470

Chromatin organisation > post-translational histone modification > histone lysine methylation > class-II histone methyltransferase (ASH) (6):
- Zosma01g42200
- Zosma02g20360
- Zosma03g12610
- Zosma04g00200
- Zosma04g23380
- Zosma06g29430

Chromatin organisation > post-translational histone modification > histone lysine methylation > class-III histone methyltransferase (Trithorax) (8):
Zosma01g14670, Zosma01g36570, Zosma03g31630, Zosma03g31790, Zosma04g02680, Zosma05g15110, Zosma06g08050, Zosma06g23280

Chromatin organisation > post-translational histone modification > histone lysine methylation > class-IV histone methyltransferase (ATXR) (2):
- Zosma02g20620
- Zosma05g33930

Chromatin organisation > post-translational histone modification > histone lysine methylation > class-V histone methyltransferase (Suvar) (4):
Zosma06g03300, Zosma03g18990, Zosma05g10290, Zosma03g28200

Chromatin organisation > post-translational histone modification > histone lysine methylation > AOD group histone demethylase activities (3):
- Zosma05g27910
- Zosma06g29180
- Zosma03g34160

Chromatin organisation > post-translational histone modification > histone lysine methylation > JmjC group histone demethylase activities (19):
- Zosma01g13160
- Zosma01g29240
- Zosma01g36000
- Zosma02g14710
- Zosma03g00630
- Zosma03g07560
- Zosma04g02340
- Zosma04g12150
- Zosma05g08180
- Zosma05g19600
- Zosma05g32170
- Zosma06g02060
- Zosma06g02440
- Zosma06g04340
- Zosma06g18570
- Zosma06g18780
- Zosma108g00010
- Zosma135g00010
- Zosma388g00010

Chromatin organisation > post-translational histone modification > histone lysine methylation > histone methylation reader activities (4):
- Zosma03g12980
- Zosma05g12410
- Zosma04g17950
- Zosma02g00010

Identifier: 12.3.3
Parent bin: Chromatin organisation > post-translational histone modification
Child terms with annotated genes: Chromatin organisation > post-translational histone modification > histone lysine methylation > COMPASS histone trimethylation complex (5); Chromatin organisation > post-translational histone modification > histone lysine methylation > class-I histone methyltransferase activities (19); Chromatin organisation > post-translational histone modification > histone lysine methylation > class-II histone methyltransferase (ASH) (6); Chromatin organisation > post-translational histone modification > histone lysine methylation > class-III histone methyltransferase (Trithorax) (8); Chromatin organisation > post-translational histone modification > histone lysine methylation > class-IV histone methyltransferase (ATXR) (2); Chromatin organisation > post-translational histone modification > histone lysine methylation > class-V histone methyltransferase (Suvar) (4); Chromatin organisation > post-translational histone modification > histone lysine methylation > AOD group histone demethylase activities (3); Chromatin organisation > post-translational histone modification > histone lysine methylation > JmjC group histone demethylase activities (19); Chromatin organisation > post-translational histone modification > histone lysine methylation > histone methylation reader activities (4)
